Galactose metabolism in Actinomadura bangladeshensis

Class: Carbohydrate metabolism. Proteins placed by automatic annotation (unreviewed entries).

Member: UDP-glucose--hexose-1-phosphate uridylyltransferase (EC 2.7.7.12). Genes: galT (E1284_36540, A0A4R4NDA3), galT (E1284_06775, A0A4R4PBD2)
  alpha-D-galactose 1-phosphate + UDP-alpha-D-glucose = alpha-D-glucose 1-phosphate + UDP-alpha-D-galactose [RHEA:13989]
Member: UDP-glucose 4-epimerase (EC 5.1.3.2). Genes: galE (E1284_35895, A0A4R4N865), galE (E1284_07340, A0A4R4P7Y0)
  UDP-alpha-D-glucose = UDP-alpha-D-galactose [RHEA:22168]
